# Vesicle trafficking > post-Golgi trafficking > vesicle tethering > RAB-GTPase activation > RAB-GTPase-activating protein (RAB-GAP)

Organism: Glycine max
Source: MapMan bin assignment (PLAZA 5.0)

Genes assigned to this bin (36):
- Glyma.12G049550
- Glyma.12G134900
- Glyma.17G114400
- LOC100775232 (ecotropic viral integration site 5 ortholog)
- LOC100776049 (TBC1 domain family member 22B)
- LOC100777799 (TBC1 domain family member 13)
- LOC100778662 (Rab-GTPase-TBC domain-containing protein)
- LOC100778830 (TBC domain-containing protein C1952.17c)
- LOC100780720 (TBC1 domain family member 13)
- LOC100782008 (uncharacterized LOC100782008)
- LOC100784538 (TBC domain-containing protein C1952.17c)
- LOC100785217 (TBC1 domain family member 2B)
- LOC100785695 (GTPase-activating protein GYP1)
- LOC100785775 (rab GTPase-activating protein 22)
- LOC100786900 (rab3 GTPase-activating protein non-catalytic subunit)
- LOC100789579 (rab GTPase-activating protein 22)
- LOC100789903 (rab GTPase-activating protein 22)
- LOC100790955 (rab GTPase-activating protein 22)
- LOC100791150 (rab GTPase-activating protein 22)
- LOC100792187 (ecotropic viral integration site 5 protein homolog)
- LOC100793557 (rab GTPase-activating protein 22)
- LOC100796204 (rab3 GTPase-activating protein non-catalytic subunit)
- LOC100803563 (TBC1 domain family member 15)
- LOC100804947 (TBC1 domain family member 2B)
- LOC100804956 (small G protein signaling modulator 1)
- LOC100805808 (rab GTPase-activating protein 22)
- LOC100805928 (TBC1 domain family member 8B)
- LOC100809001 (TBC1 domain family member 15)
- LOC100809869 (TBC1 domain family member 10B)
- LOC100810054 (rab GTPase-activating protein 22)
- LOC100811679 (small G protein signaling modulator 1)
- LOC100812967 (uncharacterized LOC100812967)
- LOC100814360 (TBC1 domain family member 13)
- LOC100816501 (uncharacterized LOC100816501)
- LOC100818700 (uncharacterized LOC100818700)
- LOC100819281 (TBC1 domain family member 22B)

Identifier: 22.3.4.2.1
Parent bin: Vesicle trafficking > post-Golgi trafficking > vesicle tethering > RAB-GTPase activation
